# Carbohydrate metabolism > sucrose metabolism

Organism: Glycine max
Source: MapMan bin assignment (MapMan store resource 533)

Carbohydrate metabolism > sucrose metabolism > triose-phosphate translocation (2):
- LOC100794336 (triose phosphate/phosphate translocator, chloroplastic)
- LOC732611 (triose phosphate/phosphate translocator, chloroplastic)

Carbohydrate metabolism > sucrose metabolism > biosynthesis (35):
- FBA (fructose-bisphosphate aldolase)
- glyma.04g110200
- glyma.06g032500
- glyma.10g120100
- glyma.19g104700
- glyma.u041600
- LOC100127429 (probable sucrose-phosphate synthase)
- LOC100527532 (fructose-bisphosphate aldolase 6, cytosolic)
- LOC100778363 (fructose-bisphosphate aldolase, cytoplasmic isozyme-like)
- LOC100780166 (phosphoglucomutase, cytoplasmic)
- LOC100783089 (putative fructose-bisphosphate aldolase)
- LOC100785576 (UTP--glucose-1-phosphate uridylyltransferase)
- LOC100786531 (probable sucrose-phosphate synthase 4)
- LOC100790112 (UTP--glucose-1-phosphate uridylyltransferase)
- LOC100792394 (fructose-bisphosphate aldolase, cytoplasmic isozyme 1)
- LOC100794066 (UTP--glucose-1-phosphate uridylyltransferase)
- LOC100795446 (fructose-bisphosphate aldolase, cytoplasmic isozyme-like)
- LOC100796274 (putative triosephosphate isomerase)
- LOC100796915 (putative sucrose-phosphatase)
- LOC100797157 (fructose-1,6-bisphosphatase, cytosolic)
- LOC100798134 (glucose-6-phosphate isomerase, cytosolic)
- LOC100798787 (probable sucrose-phosphate synthase)
- LOC100800397 (sucrose-phosphatase 1)
- LOC100802789 (phosphoglucomutase, cytoplasmic)
- LOC100806543 (probable sucrose-phosphate synthase 3)
- LOC100807451 (fructose-1,6-bisphosphatase, cytosolic)
- LOC100807527 (probable sucrose-phosphate synthase 3)
- LOC100807719 (glucose-6-phosphate isomerase, cytosolic-like)
- LOC100812583 (UTP--glucose-1-phosphate uridylyltransferase)
- LOC100812684 (fructose-1,6-bisphosphatase, cytosolic-like)
- LOC100813168 (probable sucrose-phosphate synthase 3)
- LOC100815070 (fructose-bisphosphate aldolase 6, cytosolic)
- LOC100815943 (fructose-1,6-bisphosphatase)
- LOC102661410 (UTP--glucose-1-phosphate uridylyltransferase)
- LOC547761 (triosephosphate isomerase)

Carbohydrate metabolism > sucrose metabolism > translocation (2):
- LOC100803894 (sucrose transport protein SUC3)
- LOC100793185 (sucrose transport protein SUC3)

Carbohydrate metabolism > sucrose metabolism > degradation (85):
LOC100814192, LOC100776731, LOC100817885, LOC100780082, LOC100810057, LOC100777339, LOC100777487, LOC100812691, LOC100500640, LOC100798772, LOC100813457, LOC100819464, LOC100808324, LOC100796471, LOC100791294, LOC100778752, LOC100808650, LOC100805344, LOC100812560, LOC100803655, LOC100788584, LOC100802045, LOC100818404, LOC100813094, LOC100806753,
LOC100817266, LOC100806761, glyma.07g015100, glyma.18g224400, LOC100775586, glyma.20g029000, LOC100809674, LOC100783965, glyma.14g215900, LOC100796039, LOC100793371, LOC100796995, LOC100790364, LOC100788844, LOC100788717, LOC100803713, LOC100781129, LOC100810938, LOC100794258, LOC100816740, LOC100783794, LOC100783175, CWINV, LOC100792097, LOC100806220,
LOC100819161, LOC100808482, glyma.07g237300, LOC547606, LOC100819730, LOC100785091, LOC100783774, LOC100786100, LOC100792618, glyma.05g190900, LOC100814788, LOC100777418, LOC100799487, glyma.05g110500, glyma.09g144600, SS, glyma.11g030800, LOC100791877, LOC100813589, LOC100776791, LOC100782127, LOC100810425, LOC100776994, LOC100783878, LOC100783003,
LOC100786385, CIF1, LOC100782807, LOC100790064, LOC100306461, LOC100796722, LOC100788719, LOC100797023, LOC100783775, LOC100797025

Carbohydrate metabolism > sucrose metabolism > regulation of sucrose/starch partitioning (5):
glyma.11g172200, LOC100796785, LOC100798990, LOC100800965, LOC100816757

Identifier: 3.1
Parent bin: Carbohydrate metabolism
Child terms with annotated genes: Carbohydrate metabolism > sucrose metabolism > triose-phosphate translocation (2); Carbohydrate metabolism > sucrose metabolism > biosynthesis (35); Carbohydrate metabolism > sucrose metabolism > translocation (2); Carbohydrate metabolism > sucrose metabolism > degradation (85); Carbohydrate metabolism > sucrose metabolism > regulation of sucrose/starch partitioning (5)
